A KEGG organism pathway
Organism: Pirellula staleyi (Prokaryotes > Bacteria > Planctomycetota > Pirellula)
Genes are placed on KEGG's reference pathway by orthology. The organism may not use every step.

## Reactions
  UDP-glucose <=> UDP-glucuronate. UDP-glucose + H2O + 2 NAD+ <=> UDP-glucuronate + 2 NADH + 2 H+ (R00286, EC 1.1.1.22). Catalysed by UDPglucose 6-dehydrogenase: Psta_1357.
  D-Xylulose <=> D-Xylulose 5-phosphate. ATP + D-Xylulose <=> ADP + D-Xylulose 5-phosphate (R01639, EC 2.7.1.17). Catalysed by xylulokinase: Psta_3770.
  D-Tagaturonate => D-Altronate. D-Altronate + NAD+ <=> D-Tagaturonate + NADH + H+ (R02555, EC 1.1.1.58). Catalysed by tagaturonate reductase: Psta_0940.
  L-Xylulose <=> L-Xylulose 1-phosphate. ATP + L-Xylulose <=> ADP + L-Xylulose 1-phosphate (R01902, EC 2.7.1.5). Catalysed by rhamnulokinase: Psta_3010.
  D-Xylonate <=> 2-Dehydro-3-deoxy-D-xylonate. D-Xylonate <=> 2-Dehydro-3-deoxy-D-xylonate + H2O (R02429, EC 4.2.1.82). Catalysed by xylonate dehydratase: Psta_2493.
  2-Dehydro-3-deoxy-D-xylonate => 2,5-Dioxopentanoate. 2-Dehydro-3-deoxy-D-xylonate <=> 2,5-Dioxopentanoate + H2O (R09186, EC 4.2.1.141). Catalysed by 2-dehydro-3-deoxy-D-arabinonate dehydratase: Psta_0399.
  2,5-Dioxopentanoate => 2-Oxoglutarate. 2,5-Dioxopentanoate + NADP+ + H2O <=> 2-Oxoglutarate + NADPH + H+ (R00264, EC 1.2.1.26). Catalysed by 2,5-dioxopentanoate dehydrogenase: Psta_0398.
  D-Xylose <=> D-Xylulose (R01432, EC 5.3.1.5). Catalysed by xylose isomerase: Psta_4262.
  4-Deoxy-L-threo-hex-4-enopyranuronate <=> 5-Dehydro-4-deoxy-D-glucuronate (R13196, EC 4.2.99.25). Catalysed by unsaturated pyranuronate lyase: Psta_3892.
  D-Tagaturonate <=> D-Fructuronate (R11624, EC 5.1.2.7). Catalysed by tagaturonate epimerase: Psta_0357.
  D-Ribulose 5-phosphate <=> D-Xylulose 5-phosphate (R01529, EC 5.1.3.1). Catalysed by ribulose-phosphate 3-epimerase: Psta_1420.
  D-Ribulose 1-phosphate <=> Glycerone phosphate + Glycolaldehyde (R12696, EC 4.1.2.17). Catalysed by L-fuculose-phosphate aldolase: Psta_3288.
  L-Ribulose 5-phosphate <=> L-Xylulose 5-phosphate (R03244, EC 5.1.3.22). Catalysed by L-ribulose-5-phosphate 3-epimerase: Psta_4237.
  L-Ribulose 5-phosphate <=> D-Xylulose 5-phosphate (R05850, EC 5.1.3.4). Catalysed by L-ribulose-5-phosphate 4-epimerase: Psta_4568.

Name of this pathway: Pentose and glucuronate interconversions - Pirellula staleyi
KEGG pathway psl00040
Class: Metabolism > Carbohydrate metabolism
